Protein modification > phosphorylation > protein aspartate phosphatase superfamily > FCP phosphatase families > subcluster G phosphatase
Tripterygium wilfordii, MapMan bin assignment (PLAZA 5.0)

Identifier: 18.4.26.1.4
Parent bin: Protein modification > phosphorylation > protein aspartate phosphatase superfamily > FCP phosphatase families

Genes assigned to this bin (2):
- TWI38G1202
- TWI39G0456
